Potri.008G071300 targets
Populus trichocarpa, PlantRegMap

Method: promoter scan with the factor's binding motif, no further support

Genes with the motif in their promoter (603):
Potri.007G126300, Potri.004G110300, Potri.003G019600, Potri.017G102500, Potri.017G004900, Potri.008G049000, Potri.016G047000, Potri.001G276100, Potri.003G106300, Potri.006G195000, Potri.T013100, Potri.016G107800, Potri.019G065200, Potri.017G058400, Potri.015G063100, Potri.011G057500, Potri.010G219400, Potri.014G056900, Potri.011G003200, Potri.005G222000, Potri.T031000, Potri.001G078100, Potri.010G017600, Potri.004G235900, Potri.019G121600,
Potri.T025400, Potri.009G070500, Potri.005G110500, Potri.T130700, Potri.013G046800, Potri.005G064900, Potri.002G187100, Potri.T074900, Potri.007G027900, Potri.008G002500, Potri.002G164000, Potri.T026900, Potri.002G047800, Potri.018G120500, Potri.013G041600, Potri.001G424900, Potri.019G016200, Potri.002G098500, Potri.001G020000, Potri.003G215800, Potri.016G011900, Potri.014G048900, Potri.013G106500, Potri.018G045800, Potri.010G011600,
Potri.T025200, Potri.002G224900, Potri.002G125900, Potri.006G037500, Potri.007G061000, Potri.002G120100, Potri.012G016300, Potri.017G003300, Potri.018G047800, Potri.009G140700, Potri.006G198400, Potri.T072400, Potri.006G000100, Potri.001G418300, Potri.T019700, Potri.T007900, Potri.019G084100, Potri.017G052400, Potri.010G172800, Potri.003G024500, Potri.006G112500, Potri.004G231400, Potri.014G139100, Potri.008G175800, Potri.T018200,
Potri.002G125600, Potri.001G101500, Potri.001G223000, Potri.005G009100, Potri.014G182600, Potri.003G217800, Potri.014G028800, Potri.012G097300, Potri.009G124000, Potri.009G156600, Potri.006G144500, Potri.006G159200, Potri.017G062200, Potri.016G087400, Potri.T009300, Potri.008G082000, Potri.005G133400, Potri.008G084900, Potri.012G064600, Potri.015G002300, Potri.001G272800, Potri.018G041200, Potri.007G093800, Potri.013G113200, Potri.009G074500,
Potri.008G185300, Potri.015G021200, Potri.006G207000, Potri.001G157500, Potri.T057300, Potri.012G029600, Potri.T030500, Potri.016G034900, Potri.018G148900, Potri.002G259000, Potri.001G128700, Potri.001G078600, Potri.010G051100, Potri.010G228800, Potri.012G030300, Potri.010G034800, Potri.004G047200, Potri.001G366200, Potri.001G324000, Potri.016G071300, Potri.014G036800, Potri.003G157600, Potri.002G224000, Potri.003G062100, Potri.001G275700,
Potri.010G225600, Potri.011G040300, Potri.013G018500, Potri.006G057800, Potri.015G099400, Potri.T125400, Potri.010G177000, Potri.004G201000, Potri.001G019900, Potri.T063700, Potri.002G196300, Potri.010G018700, Potri.015G016400, Potri.005G247100, Potri.010G082500, Potri.015G118100, Potri.005G246300, Potri.011G004500, Potri.T166500, Potri.019G042400, Potri.015G090400, Potri.010G043900, Potri.001G306100, Potri.017G052100, Potri.006G120100,
Potri.009G069200, Potri.017G136600, Potri.015G002100, Potri.005G153400, Potri.006G249000, Potri.014G085700, Potri.019G059300, Potri.001G050600, Potri.015G114700, Potri.014G105000, Potri.001G126200, Potri.012G040200, Potri.T080700, Potri.008G007300, Potri.015G088300, Potri.006G157800, Potri.014G178900, Potri.017G003900, Potri.010G029400, Potri.T036600, Potri.009G066100, Potri.017G072400, Potri.002G049100, Potri.018G000800, Potri.008G183000,
Potri.005G232700, Potri.010G084800, Potri.004G179700, Potri.014G188000, Potri.009G155600, Potri.014G171300, Potri.009G156400, Potri.006G157700, Potri.013G027700, Potri.015G054200, Potri.018G025700, Potri.014G143100, Potri.010G044500, Potri.T036100, Potri.008G224300, Potri.002G037400, Potri.004G024700, Potri.005G175200, Potri.006G039600, Potri.015G016600, Potri.009G050400, Potri.T039900, Potri.004G122700, Potri.017G003000, Potri.005G067200,
Potri.001G264900, Potri.001G167300, Potri.014G110300, Potri.002G150200, Potri.002G198000, Potri.003G054800, Potri.004G082600, Potri.003G008300, Potri.006G131900, Potri.001G439500, Potri.005G253700, Potri.010G185100, Potri.001G384900, Potri.004G187800, Potri.005G213500, Potri.012G084900, Potri.011G032500, Potri.011G144700, Potri.004G112300, Potri.011G153700, Potri.012G127000, Potri.018G039700, Potri.002G192800, Potri.006G155600, Potri.005G162400,
Potri.001G057200, Potri.006G012400, Potri.002G247700, Potri.T070900, Potri.008G209200, Potri.011G060900, Potri.015G112400, Potri.005G004300, Potri.005G174600, Potri.019G099200, Potri.001G051100, Potri.005G111300, Potri.016G095900, Potri.005G026600, Potri.T103500, Potri.014G048600, Potri.010G045500, Potri.008G172500, Potri.003G054300, Potri.004G234500, Potri.002G217900, Potri.015G100200, Potri.014G173300, Potri.007G013800, Potri.004G213300,
Potri.003G054600, Potri.001G220400, Potri.010G123900, Potri.006G249100, Potri.T140200, Potri.008G090500, Potri.003G176900, Potri.015G141800, Potri.005G179500, Potri.001G253400, Potri.012G044100, Potri.008G045600, Potri.T138800, Potri.014G178800, Potri.001G000700, Potri.010G110500, Potri.006G179100, Potri.012G052200, Potri.001G190400, Potri.001G382200, Potri.008G053700, Potri.010G083100, Potri.010G172700, Potri.016G011000, Potri.008G220500,
Potri.001G261300, Potri.001G022600, Potri.011G079100, Potri.014G028900, Potri.001G131700, Potri.003G004200, Potri.003G203100, Potri.001G308400, Potri.015G020500, Potri.T140000, Potri.006G054500, Potri.011G061300, Potri.005G216000, Potri.016G141400, Potri.004G201300, Potri.002G229000, Potri.012G092100, Potri.009G093100, Potri.004G037400, Potri.014G118100, Potri.T172100, Potri.008G007200, Potri.017G136700, Potri.001G352500, Potri.002G190900,
Potri.005G185100, Potri.005G257700, Potri.016G065700, Potri.018G075800, Potri.001G354600, Potri.001G430300, Potri.003G050100, Potri.004G073900, Potri.005G043500, Potri.005G073800, Potri.016G106200, Potri.008G090000, Potri.T014400, Potri.015G054600, Potri.019G037800, Potri.009G042400, Potri.T003100, Potri.006G132900, Potri.012G050200, Potri.019G076200, Potri.016G107600, Potri.002G152100, Potri.012G102500, Potri.001G447600, Potri.010G017900,
Potri.004G217700, Potri.011G020700, Potri.010G018500, Potri.002G072200, Potri.010G211200, Potri.011G149500, Potri.013G000400, Potri.010G177300, Potri.010G236600, Potri.017G093800, Potri.011G132100, Potri.013G106200, Potri.019G064400, Potri.001G139800, Potri.017G003200, Potri.002G119700, Potri.005G246000, Potri.004G059100, Potri.003G184300, Potri.016G138000, Potri.006G002300, Potri.007G001500, Potri.001G325400, Potri.013G117100, Potri.006G246200,
Potri.005G257600, Potri.014G196100, Potri.017G103200, Potri.004G149300, Potri.005G003900, Potri.018G029400, Potri.010G018200, Potri.018G079100, Potri.013G053300, Potri.010G119300, Potri.010G019400, Potri.001G183000, Potri.004G067200, Potri.001G380300, Potri.016G012000, Potri.016G123800, Potri.019G044800, Potri.008G005200, Potri.010G073500, Potri.006G199300, Potri.001G187500, Potri.006G151900, Potri.001G364400, Potri.010G020300, Potri.003G076800,
Potri.008G138900, Potri.001G223100, Potri.019G065000, Potri.018G080500, Potri.001G054800, Potri.004G232500, Potri.009G101900, Potri.T075400, Potri.014G126400, Potri.012G048500, Potri.006G103400, Potri.001G433200, Potri.014G130500, Potri.004G208100, Potri.013G123200, Potri.003G011500, Potri.004G000200, Potri.019G105300, Potri.011G040400, Potri.019G064800, Potri.003G029800, Potri.001G234800, Potri.007G035000, Potri.004G025000, Potri.013G059000,
Potri.004G195600, Potri.009G167400, Potri.006G181700, Potri.012G036700, Potri.010G218100, Potri.001G454200, Potri.010G055500, Potri.017G056700, Potri.T023000, Potri.003G105600, Potri.015G020900, Potri.013G121400, Potri.016G011300, Potri.019G065100, Potri.003G054000, Potri.013G098600, Potri.012G145100, Potri.011G087600, Potri.001G084100, Potri.003G023500, Potri.014G115200, Potri.007G001400, Potri.T177300, Potri.014G033800, Potri.005G233500,
Potri.005G025200, Potri.004G018500, Potri.006G131800, Potri.009G092900, Potri.019G127700, Potri.014G021300, Potri.019G133200, Potri.014G063100, Potri.004G109700, Potri.010G084700, Potri.005G257000, Potri.010G138200, Potri.019G077400, Potri.018G059400, Potri.004G164600, Potri.003G209000, Potri.003G216600, Potri.015G090100, Potri.002G233500, Potri.004G027400, Potri.010G168200, Potri.014G126200, Potri.001G225600, Potri.005G257100, Potri.005G165600,
Potri.002G222200, Potri.018G038400, Potri.016G069400, Potri.015G029000, Potri.010G017000, Potri.019G046100, Potri.014G184700, Potri.014G093300, Potri.009G121600, Potri.T080900, Potri.005G146200, Potri.011G110900, Potri.010G035700, Potri.001G225200, Potri.002G208200, Potri.001G340100, Potri.018G089800, Potri.011G063600, Potri.007G057700, Potri.004G076500, Potri.T018700, Potri.008G006600, Potri.006G214500, Potri.008G002800, Potri.015G083700,
Potri.016G001600, Potri.005G259100, Potri.002G056400, Potri.003G035100, Potri.002G056300, Potri.011G104100, Potri.011G071000, Potri.013G036900, Potri.017G052200, Potri.010G076600, Potri.001G029600, Potri.012G076000, Potri.007G028300, Potri.017G097400, Potri.006G100800, Potri.017G056600, Potri.016G001300, Potri.006G034500, Potri.007G110100, Potri.001G401000, Potri.011G076500, Potri.004G001500, Potri.012G071900, Potri.014G095100, Potri.018G048100,
Potri.010G175500, Potri.007G143100, Potri.T106700, Potri.004G218800, Potri.005G018000, Potri.007G119300, Potri.017G039600, Potri.T171600, Potri.014G013100, Potri.016G118500, Potri.T113400, Potri.004G234900, Potri.T159700, Potri.010G044100, Potri.004G132600, Potri.011G141200, Potri.010G138300, Potri.010G119400, Potri.001G210600, Potri.005G133000, Potri.009G080800, Potri.006G084800, Potri.006G237000, Potri.012G050100, Potri.T110300,
Potri.003G207800, Potri.002G158900, Potri.004G188900, Potri.017G044000, Potri.005G206700, Potri.015G146100, Potri.001G377200, Potri.017G091100, Potri.002G197900, Potri.006G065300, Potri.006G278400, Potri.016G041100, Potri.002G186500, Potri.010G062600, Potri.016G076100, Potri.005G017900, Potri.009G003300, Potri.008G218300, Potri.004G167800, Potri.003G188200, Potri.005G132400, Potri.004G139900, Potri.018G037000, Potri.010G048400, Potri.003G053300,
Potri.005G146700, Potri.T047400, Potri.014G020000, Potri.004G208400, Potri.005G081300, Potri.006G280500, Potri.003G188000, Potri.013G105100, Potri.005G214700, Potri.014G056800, Potri.004G133800, Potri.015G066500, Potri.010G105900, Potri.006G055500, Potri.018G004700, Potri.002G249600, Potri.013G062400, Potri.009G037600, Potri.015G017500, Potri.003G166400, Potri.001G319900, Potri.003G106400, Potri.005G172900, Potri.005G222100, Potri.001G337100,
Potri.015G142400, Potri.T139200, Potri.004G202400, Potri.002G059700, Potri.001G359400, Potri.018G152300, Potri.003G107400, Potri.001G427900, Potri.012G084200, Potri.008G054000, Potri.012G140000, Potri.006G242800, Potri.001G184600, Potri.002G009900, Potri.019G056100, Potri.016G128500, Potri.002G244100, Potri.018G089300, Potri.016G082000, Potri.004G101900, Potri.004G104800, Potri.006G112400, Potri.T177800, Potri.015G127900, Potri.014G185500,
Potri.005G024200, Potri.008G067600, Potri.003G171200
